Organism: Capsicum annuum
Source: MapMan bin assignment (PLAZA 5.0)

Genes assigned to this bin (2):
- CAN.G419.10
- CAN.G181.10

MapMan bin: Protein biosynthesis > ribosome biogenesis > small ribosomal subunit (SSU) > SSU proteome > component RPS26
Identifier: 17.1.3.1.27
Parent bin: Protein biosynthesis > ribosome biogenesis > small ribosomal subunit (SSU) > SSU proteome
